L-arginine biosynthesis in Streptosporangium sandarakinum

Class: Amino-acid biosynthesis. Proteins placed by automatic annotation (unreviewed entries).

Sub-pathway: N(2)-acetyl-L-ornithine from L-glutamate
Step 1 of 4: amino-acid N-acetyltransferase (EC 2.3.1.1); glutamate N-acetyltransferase (EC 2.3.1.35). Genes: argJ (HDA43_006245, A0A852V902)
  L-glutamate + acetyl-CoA = N-acetyl-L-glutamate + CoA + H(+) [RHEA:24292]
  N(2)-acetyl-L-ornithine + L-glutamate = N-acetyl-L-glutamate + L-ornithine [RHEA:15349]
Step 2 of 4: acetylglutamate kinase (EC 2.7.2.8). Genes: argB (HDA43_006246, A0A852V6B2)
  N-acetyl-L-glutamate + ATP = N-acetyl-L-glutamyl 5-phosphate + ADP [RHEA:14629]
Step 3 of 4: N-acetyl-gamma-glutamyl-phosphate reductase (EC 1.2.1.38). Genes: argC (HDA43_006244, A0A852V2D6)
  N-acetyl-L-glutamate 5-semialdehyde + phosphate + NADP(+) = N-acetyl-L-glutamyl 5-phosphate + NADPH + H(+) [RHEA:21588]
Step 4 of 4: acetylornithine transaminase (EC 2.6.1.11). Genes: argD (HDA43_006247, A0A852V7E0)
  N(2)-acetyl-L-ornithine + 2-oxoglutarate = N-acetyl-L-glutamate 5-semialdehyde + L-glutamate [RHEA:18049]

Sub-pathway: carbamoyl phosphate from bicarbonate
Step 1 of 1: carbamoyl-phosphate synthase (glutamine-hydrolyzing) (EC 6.3.5.5). Genes: carA (HDA43_000925, A0A852UTE7)
  hydrogencarbonate + L-glutamine + 2 ATP + H2O = carbamoyl phosphate + L-glutamate + 2 ADP + phosphate + 2 H(+) [RHEA:18633]
  L-glutamine + H2O = L-glutamate + NH4(+) [RHEA:15889]
Step 1 of 1: carbamoyl-phosphate synthase (glutamine-hydrolyzing) (EC 6.3.5.5); carbamoyl-phosphate synthase (ammonia) (EC 6.3.4.16). Genes: carB (HDA43_000924, A0A852UYT8)
  hydrogencarbonate + L-glutamine + 2 ATP + H2O = carbamoyl phosphate + L-glutamate + 2 ADP + phosphate + 2 H(+) [RHEA:18633]
  hydrogencarbonate + NH4(+) + 2 ATP = carbamoyl phosphate + 2 ADP + phosphate + 2 H(+) [RHEA:18029]

Sub-pathway: L-arginine from L-ornithine and carbamoyl phosphate
Step 3 of 3: argininosuccinate lyase (EC 4.3.2.1). Genes: argH (HDA43_006250, A0A852V9U2)
  2-(N(omega)-L-arginino)succinate = fumarate + L-arginine [RHEA:24020]

Not placed at a step:
Other members. Genes: argR (HDA43_006249, A0A852V2Q1)
